A KEGG organism pathway
Organism: Dipodomys ordii (Ord's kangaroo rat) (Eukaryotes > Animals > Mammals > Rodents)
The steps and any description are KEGG's general ones. This genome's genes are matched to them by orthology.

## Interactions and regulation (reference wiring, genes placed by orthology)
Key: -> activation, -| inhibition, => induced expression, =| repressed expression, --- binding, -+- dissociation, ..> indirect effect, -/- lost interaction, ... state change.
Il6 -> Il6r
Il6r -> Stat3 (indirect effect)
Stat3 => Hif1a
Ifng -> Ifngr1/Ifngr2
Ifngr1/Ifngr2 -> Rela/Nfkb1 (indirect effect)
Rela/Nfkb1 => Hif1a
Ins/Egf/Igf1 -> Insr group (Insr, Egfr, Igf1r, Erbb2)
Insr group -> Map2k1/Map2k2; Pik3cd group (Pik3cd, Pik3cb, Pik3ca, Pik3r1, Pik3r3, 106000559 [PIK3CA_B_D]) (indirect effect)
Map2k1/Map2k2 -> Mapk3/Mapk1
Mapk3/Mapk1 -> Mknk1/Mknk2
Mapk3/Mapk1 -| Eif4ebp1
Mknk1/Mknk2 -> Eif4e1b/Eif4e2/Eif4e
Eif4ebp1 -| Eif4e1b/Eif4e2/Eif4e
Pik3cd group -> Akt1/Akt3/Akt2
Akt1/Akt3/Akt2 -> Mtor (indirect effect)
Mtor -> Rps6kb1/Rps6kb2/106001479 [RPS6KB]
Mtor -| Eif4ebp1
Rps6kb1/Rps6kb2/106001479 [RPS6KB] -> Rps6
Lipopolysaccharide -> Tlr4
Tlr4 -> Rela/Nfkb1 (indirect effect)
the complex of Vhl + Rbx1 + Elob + Eloc -| Hif1a (ubiquitination)
Nitric oxide -| Egln3/Egln1/Egln2
Egln3/Egln1/Egln2 -> Hif1a
Oxygen -> Egln3/Egln1/Egln2
Fe2+ -> Egln3/Egln1/Egln2
the complex of Arnt + Crebbp/Ep300 + Hif1a => Timp1; Ltbr; Epo; Tfrc; 105987731 [VEGFA]/105987800 [VEGFA]; Flt1/105999329 [FLT1]; Egf; Serpine1; Angpt1/Angpt2/Angpt4; Tek; Nos2; Nos3; Hmox1; Nppa; Slc2a1; Pdk1; Hk3 group (Hk3, Hkdc1, Hk1, Hk2); Pfkp/Pfkm/Pfkl; Gapdh; Aldoa/Aldoc/Aldob; Pgk2/Pgk1; Pfkfb3; Ldhb group (Ldhb, 105988035 [LDH], 105988070 [LDH], 105993236 [LDH], 105993607 [LDH]); Bcl2; Cdkn1a/Cdkn1b; Eno3/Eno2/Eno1
Ascorbate -> Egln3/Egln1/Egln2
2-Oxoglutarate -> Egln3/Egln1/Egln2
Cybb -> Superoxide
Superoxide -> Plcg1/Plcg2
Plcg1/Plcg2 -> Diacylglycerol; D-myo-Inositol 1,4,5-trisphosphate
Diacylglycerol -> Prkca/Prkcb/Prkcg
Prkca/Prkcb/Prkcg -> Mtor
Prkca/Prkcb/Prkcg -| Egln3/Egln1/Egln2
Calcium cation -> Camk2d group (Camk2d, Camk2a, Camk2g, Camk2b)
Camk2d group -> Crebbp/Ep300
Pdk1 -| Pdha1/Pdhb/105995863 [PDHA] (phosphorylation)

## Genes
105988035: L-lactate dehydrogenase A chain-like [K00016; EC 1.1.1.27]
105988070: L-lactate dehydrogenase C chain-like isoform X1 [K00016; EC 1.1.1.27]
Ldhb (105992275): L-lactate dehydrogenase B chain [K00016; EC 1.1.1.27]
105993236: L-lactate dehydrogenase A chain [K00016; EC 1.1.1.27]
105993607: L-lactate dehydrogenase A-like 6B [K00016; EC 1.1.1.27]
Gapdh (105991031): glyceraldehyde-3-phosphate dehydrogenase [K00134; EC 1.2.1.12]
Pdha1 (105993301): pyruvate dehydrogenase E1 component subunit alpha, somatic form, mitochondrial [K00161; EC 1.2.4.1]
105995863: pyruvate dehydrogenase E1 component subunit alpha, somatic form, mitochondrial-like isoform X1 [K00161; EC 1.2.4.1]
Pdhb (105981343): pyruvate dehydrogenase E1 component subunit beta, mitochondrial [K00162; EC 1.2.4.1]
Hmox1 (105992110): heme oxygenase 1 [K00510; EC 1.14.14.18]
Hk3 (105985481): hexokinase-3 [K00844; EC 2.7.1.1]
Hkdc1 (105986246): putative hexokinase HKDC1 [K00844; EC 2.7.1.1]
Hk1 (105986324): hexokinase-1 [K00844; EC 2.7.1.1]
Hk2 (105999561): hexokinase-2 [K00844; EC 2.7.1.1]
Pfkp (105980514): ATP-dependent 6-phosphofructokinase, platelet type [K00850; EC 2.7.1.11]
Pfkm (105987540): ATP-dependent 6-phosphofructokinase, muscle type [K00850; EC 2.7.1.11]
Pfkl (105993995): ATP-dependent 6-phosphofructokinase, liver type [K00850; EC 2.7.1.11]
Pik3cd (105999080): phosphatidylinositol 4,5-bisphosphate 3-kinase catalytic subunit delta isoform isoform X1 [K00922; EC 2.7.1.153]
Pik3cb (105999614): phosphatidylinositol 4,5-bisphosphate 3-kinase catalytic subunit beta isoform [K00922; EC 2.7.1.153]
106000559: phosphatidylinositol 4,5-bisphosphate 3-kinase catalytic subunit delta isoform-like isoform X1 [K00922; EC 2.7.1.153]
Pik3ca (106001473): phosphatidylinositol 4,5-bisphosphate 3-kinase catalytic subunit alpha isoform isoform X1 [K00922; EC 2.7.1.153]
Pgk2 (105987781): phosphoglycerate kinase 2 [K00927; EC 2.7.2.3]
Pgk1 (105995238): phosphoglycerate kinase 1 [K00927; EC 2.7.2.3]
Pfkfb3 (105980523): 6-phosphofructo-2-kinase/fructose-2, 6-bisphosphatase 3 isoform X1 [K01103; EC 2.7.1.105, 3.1.3.46]
Plcg1 (105981663): 1-phosphatidylinositol 4,5-bisphosphate phosphodiesterase gamma-1 [K01116; EC 3.1.4.11]
Aldoa (105982145): fructose-bisphosphate aldolase A [K01623; EC 4.1.2.13]
Aldoc (105985724): fructose-bisphosphate aldolase C [K01623; EC 4.1.2.13]
Aldob (105990811): fructose-bisphosphate aldolase B [K01623; EC 4.1.2.13]
Eno3 (105983300): beta-enolase [K01689; EC 4.2.1.11]
Eno2 (105991078): gamma-enolase [K01689; EC 4.2.1.11]
Eno1 (105999295): alpha-enolase [K01689; EC 4.2.1.11]
Bcl2 (105987599): apoptosis regulator Bcl-2 [K02161]
Nfkb1 (105991225): nuclear factor NF-kappa-B p105 subunit [K02580]
Pik3r1 (105985370): phosphatidylinositol 3-kinase regulatory subunit alpha isoform X1 [K02649]
Pik3r3 (105986178): phosphatidylinositol 3-kinase regulatory subunit gamma [K02649]
Prkca (106003156): protein kinase C alpha type [K02677; EC 2.7.11.13]
Rps6 (105989027): small subunit ribosomal protein S6e [K02991]
Ltbr (105991101): tumor necrosis factor receptor superfamily member 3 [K03159]
Eif4e1b (105985436): eukaryotic translation initiation factor 4E type 1B [K03259]
Eif4e2 (105989901): eukaryotic translation initiation factor 4E type 2 [K03259]
Eif4e (105995878): eukaryotic translation initiation factor 4E [K03259]
Rbx1 (105992090): E3 ubiquitin-protein ligase RBX1 [K03868; EC 2.3.2.32]
Cul2 (105980388): cullin-2 [K03870]
Vhl (105981299): von Hippel-Lindau disease tumor suppressor [K03871]
Eloc (105994807): transcription elongation factor B polypeptide 1 [K03872]
Elob (105982033): transcription elongation factor B polypeptide 2 [K03873]
Serpine1 (105997335): plasminogen activator inhibitor 1 [K03982]
Egf (105991200): pro-epidermal growth factor [K04357]
Egfr (106000675): epidermal growth factor receptor [K04361; EC 2.7.10.1]
Map2k1 (105981136): dual specificity mitogen-activated protein kinase kinase 1 [K04368; EC 2.7.12.2]
Map2k2 (105990471): dual specificity mitogen-activated protein kinase kinase 2 [K04369; EC 2.7.12.2]
Mapk3 (105981830): mitogen-activated protein kinase 3 [K04371; EC 2.7.11.24]
Mapk1 (105997225): mitogen-activated protein kinase 1 [K04371; EC 2.7.11.24]
Mknk1 (105986166): MAP kinase-interacting serine/threonine-protein kinase 1 isoform X1 [K04372; EC 2.7.11.1]
Mknk2 (105990422): MAP kinase-interacting serine/threonine-protein kinase 2 isoform X1 [K04372; EC 2.7.11.1]
Akt1 (105983045): RAC-alpha serine/threonine-protein kinase [K04456; EC 2.7.11.1]
Akt3 (105986533): RAC-gamma serine/threonine-protein kinase isoform X1 [K04456; EC 2.7.11.1]
Akt2 (105998099): RAC-beta serine/threonine-protein kinase [K04456; EC 2.7.11.1]
Crebbp (105981875): CREB-binding protein [K04498; EC 2.3.1.48]
Ep300 (105991983): histone acetyltransferase p300 [K04498; EC 2.3.1.48]
Camk2d (105991220): calcium/calmodulin-dependent protein kinase type II subunit delta isoform X1 [K04515; EC 2.7.11.17]
Camk2a (105992583): calcium/calmodulin-dependent protein kinase type II subunit alpha isoform X1 [K04515; EC 2.7.11.17]
Camk2g (105992642): calcium/calmodulin-dependent protein kinase type II subunit gamma [K04515; EC 2.7.11.17]
Camk2b (105998261): calcium/calmodulin-dependent protein kinase type II subunit beta [K04515; EC 2.7.11.17]
Ins (105989171): insulin [K04526]
Insr (105998714): insulin receptor [K04527; EC 2.7.10.1]
Ifng (105988764): interferon gamma [K04687]
Rps6kb1 (105983479): ribosomal protein S6 kinase beta-1 isoform X1 [K04688; EC 2.7.11.1]
Rps6kb2 (105989224): ribosomal protein S6 kinase beta-2 [K04688; EC 2.7.11.1]
106001479: ribosomal protein S6 kinase beta-1 [K04688; EC 2.7.11.1]
Stat3 (106003143): signal transducer and activator of transcription 3 isoform X1 [K04692]
Rela (105989242): transcription factor p65 isoform X1 [K04735]
Il6r (105984760): interleukin-6 receptor subunit alpha [K05055]
Erbb2 (106003227): receptor tyrosine-protein kinase erbB-2 [K05083; EC 2.7.10.1]
Igf1r (105982453): insulin-like growth factor 1 receptor [K05087; EC 2.7.10.1]
Flt1 (105993915): vascular endothelial growth factor receptor 1 isoform X1 [K05096; EC 2.7.10.1]
105999329: vascular endothelial growth factor receptor kdr-like [K05096; EC 2.7.10.1]
Tek (105989026): angiopoietin-1 receptor isoform X1 [K05121; EC 2.7.10.1]
Ifngr1 (105993592): interferon gamma receptor 1 [K05132]
Ifngr2 (105994023): interferon gamma receptor 2 [K05133]
Il6 (105991375): interleukin-6 [K05405]
Epo (105997322): erythropoietin [K05437]
105987731: vascular endothelial growth factor A [K05448]
105987800: vascular endothelial growth factor A [K05448]
Igf1 (105988510): insulin-like growth factor I isoform X1 [K05459]
Angpt1 (105982741): angiopoietin-1 isoform X1 [K05465]
Angpt2 (105991590): angiopoietin-2 [K05466]
Angpt4 (105981596): angiopoietin-4 [K05467]
Plcg2 (105982979): 1-phosphatidylinositol 4,5-bisphosphate phosphodiesterase gamma-2 [K05859; EC 3.1.4.11]
Tfrc (105987976): transferrin receptor [K06503]
Cdkn1b (105992216): cyclin-dependent kinase inhibitor 1B [K06624]
Cdkn1a (105995758): cyclin-dependent kinase inhibitor 1 [K06625]
Mtor (105997410): serine/threonine-protein kinase mTOR [K07203; EC 2.7.11.1]
Eif4ebp1 (105991823): eukaryotic translation initiation factor 4E-binding protein 1 [K07205]
Slc2a1 (105986152): MFS transporter, SP family, solute carrier family 2 (facilitated glucose transporter), member 1 [K07299]
Hif1a (105985239): hypoxia-inducible factor 1-alpha [K08268]
Epas1 (105986858): endothelial PAS domain-containing protein 1 isoform X1 [K09095]
Arnt (105984727): aryl hydrocarbon receptor nuclear translocator [K09097]
Egln3 (105982599): LOW QUALITY PROTEIN: egl nine homolog 3 [K09592; EC 1.14.11.29]
Egln1 (105984393): egl nine homolog 1 [K09592; EC 1.14.11.29]
Egln2 (105998098): egl nine homolog 2 [K09592; EC 1.14.11.29]
Tlr4 (105996175): toll-like receptor 4 isoform X1 [K10160]
Pdk1 (105994014): pyruvate dehydrogenase (acetyl-transferring) kinase isozyme 1, mitochondrial [K12077; EC 2.7.11.2]
Nppa (105997441): natriuretic peptide A [K12334]
Nos2 (105985658): nitric oxide synthase, inducible [K13241; EC 1.14.13.39]
Nos3 (105993873): nitric oxide synthase, endothelial [K13242; EC 1.14.13.39]
Timp1 (106000307): metalloproteinase inhibitor 1 [K16451]
Prkcb (105981822): protein kinase C beta type [K19662; EC 2.7.11.13]
Prkcg (105994311): protein kinase C gamma type isoform X1 [K19663; EC 2.7.11.13]
Cybb (105993486): cytochrome b-245 heavy chain [K21421; EC 1.-.-.-]

The pathway described above: HIF-1 signaling pathway - Dipodomys ordii (Ord's kangaroo rat)
KEGG pathway dord04066
Class: Environmental Information Processing > Signal transduction
